Organism: Rattus norvegicus (translated from human by orthology)

Regulation collected from pathway and interaction resources:
1. Signalling regulators without a cited paper, each activates [this gene product]: Clk2 [Wang]

Target: Ebf4
Identifier: D3ZW79